Organism: Herbaspirillum aquaticum. Proteins placed by automatic annotation (unreviewed entries).

Member: lipid IVA 3-deoxy-D-manno-octulosonic acid transferase (EC 2.4.99.12). Genes: CEJ45_16565 (A0A225SQQ6)
  lipid IVA (E. coli) + CMP-3-deoxy-beta-D-manno-octulosonate = alpha-Kdo-(2->6)-lipid IVA (E. coli) + CMP + H(+) [RHEA:28066]

Pathway: LPS core biosynthesis (bacterial outer membrane biogenesis) in Herbaspirillum aquaticum.
